MapMan bin: Protein modification > lipidation > Cys-linked prenylation > type-I protein prenyltransferase heterodimer > subunit alpha
Species: Micromonas commoda
Database: MapMan bin assignment (PLAZA 5.0)
Identifier: 18.3.2.1.1
Parent bin: Protein modification > lipidation > Cys-linked prenylation > type-I protein prenyltransferase heterodimer

Genes assigned to this bin (1):
- MCO13G170
